Valine, leucine and isoleucine biosynthesis - Pelagerythrobacter marensis
KEGG pathway amx00290
Organism: Pelagerythrobacter marensis (Prokaryotes > Bacteria > Alphaproteobacteria > Pelagerythrobacter)
Genes are placed on KEGG's reference pathway by orthology. The organism may not use every step.
Class: Metabolism > Amino acid metabolism

Valine/isoleucine biosynthesis, pyruvate => valine / 2-oxobutanoate => isoleucine (module M00019, complete in this genome)
1) Pyruvate => (S)-2-Acetolactate. (S)-2-Acetolactate + CO2 <=> 2 Pyruvate (R00226, EC 2.2.1.6). Catalysed by acetolactate synthase I/II/III large subunit: AM2010_804; acetolactate synthase I/III small subunit: AM2010_803.
2) (S)-2-Acetolactate <=> 3-Hydroxy-3-methyl-2-oxobutanoic acid (R05071, EC 1.1.1.86). Catalysed by ketol-acid reductoisomerase: AM2010_802.
3) 3-Hydroxy-3-methyl-2-oxobutanoic acid <=> (R)-2,3-Dihydroxy-3-methylbutanoate. (R)-2,3-Dihydroxy-3-methylbutanoate + NADP+ <=> 3-Hydroxy-3-methyl-2-oxobutanoic acid + NADPH + H+ (R04440, EC 1.1.1.86). Catalysed by ketol-acid reductoisomerase: AM2010_802.
  Alternative to steps 2-3: (S)-2-Acetolactate => (R)-2,3-Dihydroxy-3-methylbutanoate. (R)-2,3-Dihydroxy-3-methylbutanoate + NADP+ <=> (S)-2-Acetolactate + NADPH + H+ (R04439, EC 1.1.1.86). Catalysed by ketol-acid reductoisomerase: AM2010_802.
4) (R)-2,3-Dihydroxy-3-methylbutanoate => 3-Methyl-2-oxobutanoic acid. (R)-2,3-Dihydroxy-3-methylbutanoate <=> 3-Methyl-2-oxobutanoic acid + H2O (R04441, EC 4.2.1.9). Catalysed by dihydroxy-acid dehydratase: AM2010_1349.
5) 3-Methyl-2-oxobutanoic acid => L-Valine. L-Valine + 2-Oxoglutarate <=> 3-Methyl-2-oxobutanoic acid + L-Glutamate (R01214, EC 2.6.1.42). Catalysed by branched-chain amino acid aminotransferase: AM2010_479.
6) New starting compound: 2-Oxobutanoate => (S)-2-Aceto-2-hydroxybutanoate. Pyruvate + 2-Oxobutanoate <=> (S)-2-Aceto-2-hydroxybutanoate + CO2 (R08648, EC 2.2.1.6). Catalysed by acetolactate synthase I/II/III large subunit: AM2010_804; acetolactate synthase I/III small subunit: AM2010_803.
7) (S)-2-Aceto-2-hydroxybutanoate <=> (R)-3-Hydroxy-3-methyl-2-oxopentanoate (R05069, EC 1.1.1.86). Catalysed by ketol-acid reductoisomerase: AM2010_802.
8) (R)-3-Hydroxy-3-methyl-2-oxopentanoate <=> (R)-2,3-Dihydroxy-3-methylpentanoate. (R)-2,3-Dihydroxy-3-methylpentanoate + NADP+ <=> (R)-3-Hydroxy-3-methyl-2-oxopentanoate + NADPH + H+ (R05068, EC 1.1.1.86). Catalysed by ketol-acid reductoisomerase: AM2010_802.
9) (R)-2,3-Dihydroxy-3-methylpentanoate => (S)-3-Methyl-2-oxopentanoic acid. (R)-2,3-Dihydroxy-3-methylpentanoate <=> (S)-3-Methyl-2-oxopentanoic acid + H2O (R05070, EC 4.2.1.9). Catalysed by dihydroxy-acid dehydratase: AM2010_1349.
10) (S)-3-Methyl-2-oxopentanoic acid => L-Isoleucine. L-Isoleucine + 2-Oxoglutarate <=> (S)-3-Methyl-2-oxopentanoic acid + L-Glutamate (R02199, EC 2.6.1.42). Catalysed by branched-chain amino acid aminotransferase: AM2010_479.

Leucine biosynthesis, 2-oxoisovalerate => 2-oxoisocaproate (module M00432, complete in this genome)
1) 3-Methyl-2-oxobutanoic acid + Acetyl-CoA => alpha-Isopropylmalate. alpha-Isopropylmalate + CoA <=> Acetyl-CoA + 3-Methyl-2-oxobutanoic acid + H2O (R01213, EC 2.3.3.13). Catalysed by 2-isopropylmalate synthase: AM2010_800.
2) alpha-Isopropylmalate <=> (2R,3S)-3-Isopropylmalate. alpha-Isopropylmalate <=> 2-Isopropylmaleate + H2O (R03968, EC 4.2.1.33). Catalysed by 3-isopropylmalate/(R)-2-methylmalate dehydratase large subunit: AM2010_1585; 3-isopropylmalate/(R)-2-methylmalate dehydratase small subunit: AM2010_1588. Then: (2R,3S)-3-Isopropylmalate <=> 2-Isopropylmaleate + H2O (R04001, EC 4.2.1.33). Catalysed by 3-isopropylmalate/(R)-2-methylmalate dehydratase large subunit: AM2010_1585; 3-isopropylmalate/(R)-2-methylmalate dehydratase small subunit: AM2010_1588.
3) (2R,3S)-3-Isopropylmalate => 4-Methyl-2-oxopentanoate. (2R,3S)-3-Isopropylmalate + NAD+ <=> (2S)-2-Isopropyl-3-oxosuccinate + NADH + H+ (R04426, EC 1.1.1.85). Catalysed by 3-isopropylmalate dehydrogenase: AM2010_485. Then: 4-Methyl-2-oxopentanoate + CO2 <=> (2S)-2-Isopropyl-3-oxosuccinate (R01652). Non-enzymatic.

Isoleucine biosynthesis, pyruvate => 2-oxobutanoate (module M00535, partly present)
1) Pyruvate => (R)-2-Methylmalate. Reaction R07399. No gene is listed for this step.
2) (R)-2-Methylmalate => 2-Methylmaleate. (R)-2-Methylmalate <=> 2-Methylmaleate + H2O (R03896, EC 4.2.1.35). Catalysed by 3-isopropylmalate/(R)-2-methylmalate dehydratase large subunit: AM2010_1585; 3-isopropylmalate/(R)-2-methylmalate dehydratase small subunit: AM2010_1588.
3) 2-Methylmaleate => D-erythro-3-Methylmalate. 2-Methylmaleate + H2O <=> D-erythro-3-Methylmalate (R03898, EC 4.2.1.35). Catalysed by 3-isopropylmalate/(R)-2-methylmalate dehydratase large subunit: AM2010_1585; 3-isopropylmalate/(R)-2-methylmalate dehydratase small subunit: AM2010_1588.
4) D-erythro-3-Methylmalate => 2-Oxobutanoate. 2-Oxobutanoate + CO2 + NADH + H+ <=> D-erythro-3-Methylmalate + NAD+ (R00994, EC 1.1.1.85). Catalysed by 3-isopropylmalate dehydrogenase: AM2010_485.

Further reactions
  L-Threonine => 2-Oxobutanoate. L-Threonine <=> 2-Oxobutanoate + Ammonia (R00996, EC 4.3.1.19). Catalysed by threonine dehydratase: AM2010_783, AM2010_404.
  3-Methyl-2-oxobutanoic acid => L-Valine. L-Valine + H2O + NAD+ <=> 3-Methyl-2-oxobutanoic acid + Ammonia + NADH + H+ (R01434, EC 1.4.1.9). Catalysed by leucine dehydrogenase: AM2010_116, AM2010_742.
  (S)-3-Methyl-2-oxopentanoic acid => L-Isoleucine. L-Isoleucine + NAD+ + H2O <=> (S)-3-Methyl-2-oxopentanoic acid + Ammonia + NADH + H+ (R02196, EC 1.4.1.9). Catalysed by leucine dehydrogenase: AM2010_116, AM2010_742.
  L-Leucine <=> 4-Methyl-2-oxopentanoate. L-Leucine + H2O + NAD+ <=> 4-Methyl-2-oxopentanoate + Ammonia + NADH + H+ (R01088, EC 1.4.1.9). Catalysed by leucine dehydrogenase: AM2010_116, AM2010_742.
  L-Leucine <=> 4-Methyl-2-oxopentanoate. L-Leucine + 2-Oxoglutarate <=> 4-Methyl-2-oxopentanoate + L-Glutamate (R01090, EC 2.6.1.42). Catalysed by branched-chain amino acid aminotransferase: AM2010_479.

Modules complete in this genome
  Valine/isoleucine biosynthesis, pyruvate => valine / 2-oxobutanoate => isoleucine (M00019)
  Isoleucine biosynthesis, threonine => 2-oxobutanoate => isoleucine (M00570)
  Leucine biosynthesis, 2-oxoisovalerate => 2-oxoisocaproate (M00432)
